Drug metabolism - other enzymes in unclassified Sutterella (metagenomic species pangenome msp_0919)
Subsystem of Gut microbiome atlas model msp_0919, a genome-scale metabolic model of unclassified Sutterella (metagenomic species pangenome msp_0919). It holds 12 reactions.
The model file names no subsystems; reactions are grouped by the subsystem or pathway that their identifiers have in BiGG, VMH, KEGG or MetaCyc, so a group may be only a fragment of its pathway.

1. 5'-deoxy-5-fluorocytidine aminohydrolase, EC 3.5.4.5
   NH3 + Doxifluridine → H2O + H+ + 5'-Deoxy-5-fluorocytidine  (cytosol)

2. 5,6-dihydro-5-fluorouracil amidohydrolase, EC 3.5.2.2
   H2O + 5-Fluorodihydrouracil → H+ + 2-Fluoro-3-ureidopropionic acid  (cytosol)

3. 5-fluorouridine monophosphate:diphosphate, EC 2.4.2.10
   PRPP + 5-FU → PPi + 5-Fluorouridine monophosphate  (cytosol)

4. ATP:5-fluorodeoxyuridine 5'-phosphotransferase, EC 2.7.1.21
   ATP + Floxuridine → ADP + 5-Fluorodeoxyuridine monophosphate  (cytosol)

5. 6-thioinosine 5'-monophosphate:diphosphate, EC 2.4.2.8
   PRPP + Mercaptopurine ⇌ PPi + 6-Thioinosine 5'-monophosphate  (cytosol)

6. 6-thioinosine 5'-monophosphate:NAD+ oxidoreductase, EC 1.1.1.205
   H2O + NAD + 6-Thioinosine 5'-monophosphate ⇌ NADH + H+ + 6-Thioxanthine 5'-monophosphate  (cytosol)

7. 6-methylthiopurine 5'-monophosphate ribonucleotide:diphosphate, EC 2.4.2.8
   PRPP + 6-Methylmercaptopurine → PPi + 6-Methylthioinosine-5'-monophosphate  (cytosol)

8. 6-thioguanosine monophosphate:diphosphate, EC 2.4.2.8
   PRPP + Thioguanine ⇌ PPi + 6-Thioguanosine monophosphate  (cytosol)

9. 6-thioxanthine 5'-monophosphate:L-glutamine amido-ligase, EC 6.3.5.2
   PPi + AMP + L-Glutamate + H+ + 6-Thioguanosine monophosphate → H2O + ATP + L-Glutamine + 6-Thioxanthine 5'-monophosphate  (cytosol)

10. capecitabine hydrolase, EC 3.1.1.1
   H2O + Capecitabine → CO2 + 5'-Deoxy-5-fluorocytidine + 1-Pentanol  (cytosol)

11. rxn12028, EC 3.1.1.1
   H2O + Irinotecan → H+ + SN-38 + 1,4'-Bipiperidine-1'-carboxylic acid  (cytosol)

12. rxn12030, EC 3.1.1.1
   H2O + NPC → H+ + SN-38 + 4-Amino-1-piperidinecarboxylic acid  (cytosol)